ORGLA04G0158700 targets (part 3 of 3)
Oryza glaberrima, PlantRegMap

Genes with the motif in their promoter, continued:
ORGLA06G0149800, EPlOGLG00000040857, EPlOGLG00000032118, ORGLA08G0071700, EPlOGLG00000007545, EPlOGLG00000020039, EPlOGLG00000020551, ORGLA05G0015000, ORGLA02G0252000, ORGLA06G0029800, ORGLA05G0248000, ORGLA11G0089500, ORGLA03G0381200, EPlOGLG00000007952, ORGLA04G0004900, ORGLA08G0193100, ORGLA05G0213500, ORGLA12G0157600, EPlOGLG00000018569, ORGLA10G0016100, EPlOGLG00000025984, EPlOGLG00000013333, EPlOGLG00000037761, ORGLA11G0099300, EPlOGLG00000027110,
ORGLA03G0264400, ORGLA12G0052900, EPlOGLG00000009968, ORGLA02G0201700, EPlOGLG00000027158, EPlOGLG00000012821, ORGLA02G0246900, EPlOGLG00000037850, ORGLA02G0018900, EPlOGLG00000013469, EPlOGLG00000018492, ORGLA11G0070200, ORGLA05G0047000, ORGLA09G0134400, EPlOGLG00000007893, ORGLA07G0068600, ORGLA03G0051500, EPlOGLG00000000811, ORGLA06G0194700, EPlOGLG00000026128, ORGLA07G0170500, ORGLA11G0094000, EPlOGLG00000033343, ORGLA05G0007000, EPlOGLG00000026376,
ORGLA07G0203000, ORGLA04G0113200, ORGLA07G0044200, ORGLA01G0162100, ORGLA07G0127500, ORGLA04G0000400, EPlOGLG00000028185, EPlOGLG00000020749, EPlOGLG00000020740, EPlOGLG00000035954, ORGLA04G0014700, ORGLA02G0139500, EPlOGLG00000032301, EPlOGLG00000040939, EPlOGLG00000015236, ORGLA10G0103200, ORGLA06G0081700, ORGLA05G0002900, ORGLA03G0302700, EPlOGLG00000041169, ORGLA07G0047500, EPlOGLG00000020049, ORGLA08G0231300, ORGLA11G0070300, ORGLA09G0086300,
ORGLA02G0258800, EPlOGLG00000028454, EPlOGLG00000010491, EPlOGLG00000038626, ORGLA08G0165800, ORGLA07G0192100, ORGLA01G0361100, EPlOGLG00000013647, EPlOGLG00000024464, ORGLA02G0004900, ORGLA03G0066900, ORGLA06G0229400, EPlOGLG00000036896, ORGLA02G0194500, ORGLA03G0000400, ORGLA09G0026700, ORGLA01G0212200, ORGLA08G0218600, EPlOGLG00000021929, ORGLA01G0208300, EPlOGLG00000019921, EPlOGLG00000035597, ORGLA12G0107700, EPlOGLG00000029977, ORGLA09G0101900,
ORGLA10G0018100, ORGLA03G0127400, ORGLA04G0167700, ORGLA02G0161300, ORGLA12G0152100, ORGLA09G0086900, EPlOGLG00000038988, EPlOGLG00000029066, ORGLA08G0193900, EPlOGLG00000037709, ORGLA09G0007800, EPlOGLG00000034165, ORGLA11G0158400, ORGLA08G0170500, ORGLA03G0311400, EPlOGLG00000012105, ORGLA04G0180300, EPlOGLG00000004541, ORGLA09G0039500, EPlOGLG00000039881, EPlOGLG00000011818, EPlOGLG00000018530, EPlOGLG00000029897, EPlOGLG00000039685, ORGLA08G0017700,
ORGLA06G0156200, ORGLA08G0060500, ORGLA03G0032900, ORGLA03G0333800, ORGLA03G0124000, EPlOGLG00000020767, EPlOGLG00000002322, ORGLA02G0116300, EPlOGLG00000026228, ORGLA06G0194300, ORGLA06G0019000, ORGLA10G0126800, ORGLA11G0120600, EPlOGLG00000014004, EPlOGLG00000037547, ORGLA03G0236500, ORGLA09G0119400, ORGLA12G0188000, EPlOGLG00000025794, EPlOGLG00000005429, ORGLA12G0042500, ORGLA12G0150600, EPlOGLG00000030779, ORGLA02G0303800, EPlOGLG00000021487,
ORGLA12G0182800, ORGLA12G0091300, ORGLA07G0149100, ORGLA07G0041900, EPlOGLG00000033930, EPlOGLG00000013046, ORGLA06G0170500, ORGLA03G0262200, EPlOGLG00000031835, EPlOGLG00000025005, ORGLA05G0021300, EPlOGLG00000036657, EPlOGLG00000040263, ORGLA08G0068600, ORGLA01G0377400, ORGLA07G0188800, ORGLA06G0029400, EPlOGLG00000016683, ORGLA11G0173800, EPlOGLG00000011087, ORGLA01G0293800, EPlOGLG00000023575, ORGLA03G0301100, ORGLA09G0155500, ORGLA10G0071800,
ORGLA06G0171600, ORGLA07G0005400, EPlOGLG00000013388, ORGLA09G0035200, ORGLA02G0143400, ORGLA04G0231500, ORGLA09G0138300, ORGLA08G0235400, ORGLA01G0121300, EPlOGLG00000017520, EPlOGLG00000030560, ORGLA06G0290400, ORGLA01G0077800, EPlOGLG00000025933, ORGLA01G0174300, EPlOGLG00000007586, ORGLA02G0208300, EPlOGLG00000009186, EPlOGLG00000024525, ORGLA06G0100700, ORGLA06G0166900, ORGLA06G0040900, ORGLA06G0040600, ORGLA07G0006400, ORGLA06G0027600,
EPlOGLG00000019743, ORGLA05G0128800, EPlOGLG00000017212, ORGLA11G0020900, ORGLA01G0406000, EPlOGLG00000032211, EPlOGLG00000030041, ORGLA12G0075200, ORGLA08G0129700, EPlOGLG00000018263, ORGLA12G0060900, EPlOGLG00000020057, ORGLA02G0214200, ORGLA09G0124900, EPlOGLG00000008113, ORGLA08G0108600, ORGLA05G0132700, EPlOGLG00000035313, EPlOGLG00000010767, ORGLA09G0022600, ORGLA03G0324100, ORGLA11G0112900, EPlOGLG00000030621, ORGLA01G0307000, EPlOGLG00000030311,
ORGLA09G0162200, ORGLA01G0002900, EPlOGLG00000030718, ORGLA04G0263200, ORGLA04G0268500, ORGLA04G0153300, ORGLA06G0049600, EPlOGLG00000011339, EPlOGLG00000022946, ORGLA04G0281100, EPlOGLG00000032944, EPlOGLG00000011004, EPlOGLG00000031564, EPlOGLG00000011816, ORGLA02G0081700, ORGLA11G0066000, ORGLA01G0237200, EPlOGLG00000008844, ORGLA03G0112400, EPlOGLG00000024539, EPlOGLG00000021783, ORGLA01G0285900, ORGLA08G0149400, ORGLA05G0085800, EPlOGLG00000016555,
EPlOGLG00000005847, ORGLA03G0070600, ORGLA09G0123300, EPlOGLG00000035744, ORGLA10G0072400, EPlOGLG00000040045, EPlOGLG00000038636, EPlOGLG00000032898, EPlOGLG00000022622, EPlOGLG00000029029, EPlOGLG00000001053, EPlOGLG00000035822, EPlOGLG00000009956, ORGLA06G0180600, ORGLA07G0054100, ORGLA09G0045900, ORGLA07G0245300, ORGLA06G0178000, EPlOGLG00000010091, ORGLA06G0221100, ORGLA08G0224200, EPlOGLG00000037607, ORGLA01G0013800, ORGLA06G0143300, ORGLA01G0010700,
EPlOGLG00000033251, EPlOGLG00000038531, ORGLA03G0045200, ORGLA11G0172700, ORGLA02G0227300, EPlOGLG00000035156, EPlOGLG00000023435, EPlOGLG00000025777, ORGLA12G0049600, EPlOGLG00000038631, ORGLA03G0133900, ORGLA03G0276900, ORGLA02G0135300, ORGLA04G0260000, ORGLA02G0202200, ORGLA02G0298200, ORGLA08G0135800, ORGLA04G0113100, EPlOGLG00000018122, ORGLA07G0171600, ORGLA05G0055400, EPlOGLG00000003103, ORGLA10G0136600, ORGLA04G0213500, EPlOGLG00000011258,
ORGLA02G0151800, EPlOGLG00000022084, ORGLA05G0013500, ORGLA12G0016600, EPlOGLG00000032933, ORGLA02G0259300, EPlOGLG00000041002, ORGLA12G0003200, EPlOGLG00000029387, ORGLA07G0076600, EPlOGLG00000030136, EPlOGLG00000019247, ORGLA10G0031400, ORGLA11G0015800, EPlOGLG00000020787, ORGLA02G0274300, ORGLA08G0159100, ORGLA05G0056400, ORGLA07G0080800, EPlOGLG00000000268, ORGLA06G0133500, ORGLA12G0119100, ORGLA03G0114500, EPlOGLG00000037061, ORGLA09G0120100,
ORGLA08G0231900, ORGLA02G0054100, ORGLA03G0256900, ORGLA06G0018600, ORGLA03G0179000, ORGLA01G0336000, ORGLA08G0174800, EPlOGLG00000003814, ORGLA09G0145900, EPlOGLG00000030562, EPlOGLG00000007780, EPlOGLG00000041087, EPlOGLG00000036437, EPlOGLG00000035473, ORGLA05G0057800, EPlOGLG00000018305, ORGLA06G0127700, ORGLA01G0321500, EPlOGLG00000032920, EPlOGLG00000039596, ORGLA07G0054800, ORGLA04G0199700, ORGLA03G0260400, ORGLA03G0274200, ORGLA12G0076100,
ORGLA01G0259200, ORGLA01G0270800, ORGLA08G0017800, EPlOGLG00000002496, ORGLA08G0018000, ORGLA10G0095100, ORGLA05G0223000, ORGLA06G0046900, EPlOGLG00000000763, EPlOGLG00000034445, ORGLA10G0099600, ORGLA10G0036900, EPlOGLG00000029902, EPlOGLG00000022267, ORGLA03G0281700, EPlOGLG00000020078, ORGLA03G0062000, ORGLA07G0193900, ORGLA03G0239700, EPlOGLG00000002478, ORGLA11G0160300, ORGLA03G0077700, ORGLA03G0050400, ORGLA01G0043900, ORGLA01G0236600,
EPlOGLG00000013790, ORGLA03G0119200, EPlOGLG00000040302, ORGLA02G0248500, ORGLA01G0046600, ORGLA11G0175500, ORGLA08G0110400, EPlOGLG00000025079, ORGLA02G0330700, ORGLA08G0039300, ORGLA08G0041600, EPlOGLG00000016626, ORGLA08G0229800, EPlOGLG00000025752, ORGLA12G0101900, ORGLA01G0178500, EPlOGLG00000038625, ORGLA10G0102100, ORGLA03G0369800, ORGLA08G0006000, ORGLA10G0033900, ORGLA01G0278800, ORGLA06G0046800, ORGLA09G0027000, ORGLA07G0100200,
EPlOGLG00000035675, ORGLA04G0212900, ORGLA02G0187000, EPlOGLG00000006581, EPlOGLG00000008871, EPlOGLG00000031587, ORGLA02G0311700, EPlOGLG00000015706, EPlOGLG00000024243, ORGLA01G0193100, ORGLA03G0379900, ORGLA06G0188300, EPlOGLG00000039273, EPlOGLG00000002295, EPlOGLG00000032277, ORGLA06G0231500, EPlOGLG00000037438, ORGLA11G0203300, EPlOGLG00000008494, ORGLA03G0308200, ORGLA02G0203000, EPlOGLG00000019431, ORGLA11G0073200, EPlOGLG00000037198, EPlOGLG00000007253,
ORGLA07G0011000, ORGLA07G0176800, EPlOGLG00000031993, ORGLA10G0109700, EPlOGLG00000032491, ORGLA04G0192600, EPlOGLG00000019251, EPlOGLG00000034997, ORGLA10G0121400, EPlOGLG00000003182, EPlOGLG00000010093, ORGLA06G0134200, ORGLA07G0220800, EPlOGLG00000016149, ORGLA08G0028500, EPlOGLG00000017926, ORGLA03G0392400, ORGLA05G0035800, EPlOGLG00000027006, ORGLA02G0289400, ORGLA05G0227600, ORGLA09G0049300, ORGLA04G0200500, EPlOGLG00000034055, ORGLA04G0091500,
ORGLA06G0050600, ORGLA08G0228900, EPlOGLG00000025215, ORGLA10G0050900, ORGLA02G0019400, ORGLA08G0061200, ORGLA03G0186900, EPlOGLG00000020234, EPlOGLG00000024952, ORGLA03G0022700, EPlOGLG00000033960, EPlOGLG00000000814, ORGLA11G0069200, ORGLA01G0367300, EPlOGLG00000026051, ORGLA06G0275300, EPlOGLG00000023497, EPlOGLG00000018658, ORGLA02G0019800, EPlOGLG00000010861, ORGLA03G0225200, ORGLA06G0129000, EPlOGLG00000036056, EPlOGLG00000028475, ORGLA03G0125600,
EPlOGLG00000021284, ORGLA06G0095700, EPlOGLG00000004934, EPlOGLG00000026708, EPlOGLG00000001583, ORGLA11G0005700, ORGLA12G0083200, EPlOGLG00000028328, ORGLA06G0253300, ORGLA02G0353700, ORGLA06G0255600, ORGLA09G0064600, ORGLA10G0106900, ORGLA03G0238400, EPlOGLG00000040191, EPlOGLG00000024007, ORGLA09G0025000, ORGLA03G0128500, ORGLA06G0073700, ORGLA01G0298500, ORGLA06G0076900, ORGLA04G0255700, ORGLA05G0145700, ORGLA04G0254900, ORGLA08G0223600,
ORGLA11G0203100, ORGLA06G0187100, ORGLA03G0084100, ORGLA02G0029000, EPlOGLG00000026657, ORGLA12G0114900, EPlOGLG00000032034, EPlOGLG00000032829, EPlOGLG00000032598, ORGLA02G0248300, ORGLA05G0196300, ORGLA07G0069900, ORGLA11G0141200, ORGLA02G0084800, ORGLA04G0086600, EPlOGLG00000027341, ORGLA01G0024500, EPlOGLG00000036392, ORGLA09G0166200, ORGLA11G0003500, ORGLA08G0191300, ORGLA11G0168100, EPlOGLG00000025372, ORGLA01G0115100, EPlOGLG00000039627,
ORGLA04G0188900, ORGLA03G0151400, ORGLA07G0101100, ORGLA12G0175300, EPlOGLG00000018475, ORGLA04G0062600, ORGLA02G0036500, ORGLA03G0361100, ORGLA01G0260100, EPlOGLG00000026954, ORGLA03G0383400, EPlOGLG00000030744, EPlOGLG00000038758, ORGLA06G0048700, ORGLA09G0114500, EPlOGLG00000031241, ORGLA09G0059500, EPlOGLG00000024605, EPlOGLG00000023031, ORGLA01G0123800, ORGLA09G0063300, EPlOGLG00000032208, ORGLA07G0103100, EPlOGLG00000025612, ORGLA03G0120300,
ORGLA02G0199700, ORGLA12G0013200, ORGLA09G0141200, EPlOGLG00000002692, ORGLA02G0177500, ORGLA05G0090800, EPlOGLG00000012580, ORGLA08G0144900, ORGLA02G0077300, EPlOGLG00000027203, EPlOGLG00000013137, ORGLA03G0336200, EPlOGLG00000033127, EPlOGLG00000026992, ORGLA01G0073400, EPlOGLG00000001033, ORGLA05G0149600, ORGLA05G0125100, EPlOGLG00000024987, ORGLA06G0143900, ORGLA12G0080700, ORGLA12G0155400, ORGLA12G0012800, EPlOGLG00000032928, EPlOGLG00000020226,
ORGLA03G0009900, ORGLA01G0204200, EPlOGLG00000023022, ORGLA02G0149000, ORGLA01G0332700, ORGLA04G0235500, EPlOGLG00000024348, ORGLA01G0148800, ORGLA08G0045600, ORGLA01G0204800, ORGLA02G0122600, ORGLA05G0127100, EPlOGLG00000004358, EPlOGLG00000008901, ORGLA12G0169000, EPlOGLG00000005292, EPlOGLG00000013866, ORGLA12G0093800, EPlOGLG00000029038, EPlOGLG00000004079, ORGLA03G0130400, ORGLA06G0219500, EPlOGLG00000001784, ORGLA08G0145000, ORGLA02G0065600,
ORGLA08G0097000, EPlOGLG00000019989, ORGLA10G0149600, ORGLA12G0075300, ORGLA02G0056000, EPlOGLG00000019918, ORGLA03G0346300, ORGLA07G0198600, ORGLA01G0010500, ORGLA07G0012800, EPlOGLG00000036620, ORGLA01G0362000, ORGLA01G0371900, ORGLA03G0304600, ORGLA03G0326900, EPlOGLG00000035663, ORGLA11G0080500, ORGLA03G0282800, ORGLA03G0411400, EPlOGLG00000018750, EPlOGLG00000016924, ORGLA06G0233600, ORGLA06G0200400, ORGLA02G0149300, ORGLA05G0135400,
ORGLA06G0018000, EPlOGLG00000040360, ORGLA05G0186600, ORGLA04G0106100, EPlOGLG00000006497, EPlOGLG00000019736, ORGLA08G0083000, ORGLA05G0146000, ORGLA01G0174000, EPlOGLG00000014993, ORGLA01G0292000, EPlOGLG00000035458, EPlOGLG00000030305, ORGLA02G0047400, EPlOGLG00000026402, ORGLA02G0112400, ORGLA06G0089600, ORGLA01G0003700, EPlOGLG00000001747, ORGLA01G0260300, EPlOGLG00000015257, EPlOGLG00000006474, ORGLA02G0316600, ORGLA04G0250700, ORGLA02G0184400,
ORGLA11G0160100, ORGLA07G0150400, ORGLA02G0349100, ORGLA03G0137800, EPlOGLG00000027230, EPlOGLG00000026789, ORGLA02G0162600, ORGLA04G0194200, ORGLA09G0141900, EPlOGLG00000037606, EPlOGLG00000035184, ORGLA01G0024300, ORGLA06G0257400, EPlOGLG00000001977, ORGLA10G0139200, EPlOGLG00000020908, EPlOGLG00000031345, ORGLA05G0237700, ORGLA11G0187800, ORGLA06G0135600, ORGLA11G0167900, ORGLA08G0222000, EPlOGLG00000019910, ORGLA03G0051800, ORGLA01G0079000,
ORGLA01G0137900, EPlOGLG00000013954, ORGLA01G0404300, EPlOGLG00000003713, ORGLA07G0114300, ORGLA06G0023800, EPlOGLG00000002099, ORGLA01G0135500, ORGLA03G0041200, EPlOGLG00000003767, ORGLA03G0412100, EPlOGLG00000008481, EPlOGLG00000015093, EPlOGLG00000006727, ORGLA07G0058900, ORGLA12G0044100, ORGLA01G0006500, ORGLA03G0049300, EPlOGLG00000008621, ORGLA09G0116500, ORGLA11G0100600, EPlOGLG00000018503, ORGLA08G0005100, EPlOGLG00000000848, EPlOGLG00000039029,
EPlOGLG00000010778, EPlOGLG00000040337, ORGLA03G0063700, ORGLA03G0415200, ORGLA01G0390700, EPlOGLG00000040490, ORGLA01G0343900, ORGLA05G0008100, ORGLA12G0165500, ORGLA09G0052900, EPlOGLG00000001832, ORGLA09G0180200, EPlOGLG00000037450, ORGLA03G0386900, ORGLA03G0250700, EPlOGLG00000026481, EPlOGLG00000007941, ORGLA02G0188900, ORGLA06G0199600, ORGLA05G0171900, ORGLA05G0130800, EPlOGLG00000026347, EPlOGLG00000010329, EPlOGLG00000018546, EPlOGLG00000009290,
ORGLA05G0245800, EPlOGLG00000014615, EPlOGLG00000012026, EPlOGLG00000039625, ORGLA03G0409100, ORGLA01G0079400, ORGLA02G0048900, ORGLA08G0067700, ORGLA06G0278500, EPlOGLG00000034439, ORGLA09G0009200, EPlOGLG00000001844, ORGLA12G0042900, ORGLA09G0033300, EPlOGLG00000039330, ORGLA04G0198100, ORGLA01G0156700, EPlOGLG00000017096, ORGLA03G0180000, ORGLA05G0039600, EPlOGLG00000039269, ORGLA10G0061100, EPlOGLG00000010534, EPlOGLG00000032860, ORGLA03G0094300,
EPlOGLG00000012793, EPlOGLG00000034815, ORGLA02G0140200, ORGLA07G0014400, EPlOGLG00000006610, ORGLA04G0080400, EPlOGLG00000019398, ORGLA11G0215600, ORGLA01G0215200, ORGLA06G0189100, ORGLA11G0107000, EPlOGLG00000014261, ORGLA08G0096900, EPlOGLG00000004027, ORGLA06G0081600, ORGLA02G0035300, ORGLA06G0051400, EPlOGLG00000029215, ORGLA01G0213000, ORGLA05G0070000, ORGLA08G0226600, ORGLA01G0297600, ORGLA01G0391800, ORGLA09G0100800, ORGLA03G0120400,
ORGLA03G0357300, EPlOGLG00000005309, ORGLA06G0039900, EPlOGLG00000002723, EPlOGLG00000014814, ORGLA04G0071700, ORGLA02G0079900, EPlOGLG00000023436, EPlOGLG00000032202, ORGLA09G0101800, EPlOGLG00000006712, ORGLA06G0210700, ORGLA08G0101000, ORGLA06G0173200, ORGLA03G0041000, ORGLA10G0015900, EPlOGLG00000005034, ORGLA02G0262100, ORGLA11G0200500, ORGLA12G0030800, ORGLA10G0099200, EPlOGLG00000017158, EPlOGLG00000038721, ORGLA03G0302500, ORGLA07G0049900,
EPlOGLG00000019237, ORGLA11G0099400, EPlOGLG00000009982, ORGLA01G0339300, ORGLA07G0042400, ORGLA10G0042100, EPlOGLG00000030957, ORGLA06G0141000, ORGLA09G0004700, ORGLA11G0056100, ORGLA06G0050800, EPlOGLG00000024533, EPlOGLG00000040329, EPlOGLG00000011558, ORGLA06G0273700, EPlOGLG00000002555, ORGLA02G0255900, ORGLA03G0288400, ORGLA05G0201700, EPlOGLG00000008248, ORGLA01G0274200, EPlOGLG00000006144, EPlOGLG00000040556, ORGLA10G0168400, ORGLA12G0109400,
EPlOGLG00000033142, EPlOGLG00000002889, EPlOGLG00000021034, EPlOGLG00000033953, EPlOGLG00000031560, EPlOGLG00000035378, EPlOGLG00000007427, ORGLA06G0055200, ORGLA09G0131300, EPlOGLG00000008607, ORGLA08G0209300, ORGLA01G0309300, ORGLA08G0174500, ORGLA02G0307500, EPlOGLG00000032259, EPlOGLG00000026756, ORGLA02G0098700, EPlOGLG00000012856, EPlOGLG00000006402, ORGLA03G0225600, EPlOGLG00000011520, EPlOGLG00000040962, EPlOGLG00000031318, EPlOGLG00000015302, ORGLA01G0098300,
ORGLA03G0038200, ORGLA09G0104800, ORGLA08G0048000, ORGLA04G0225800, ORGLA06G0022500, ORGLA08G0171400, ORGLA03G0181500, ORGLA02G0247200, ORGLA08G0103400, ORGLA01G0048900, EPlOGLG00000030186, EPlOGLG00000015253, ORGLA11G0056300, ORGLA05G0036700, EPlOGLG00000004196, ORGLA03G0304000, ORGLA10G0095500, EPlOGLG00000007914, ORGLA03G0344900, EPlOGLG00000024681, ORGLA10G0047600, EPlOGLG00000023489, ORGLA09G0006100, EPlOGLG00000029874, ORGLA01G0255700,
ORGLA10G0069400, EPlOGLG00000021520, EPlOGLG00000030383, EPlOGLG00000010465, ORGLA03G0337300, EPlOGLG00000029916, EPlOGLG00000030155, ORGLA07G0074100, ORGLA05G0032200, ORGLA03G0160000, EPlOGLG00000024999, EPlOGLG00000023026, EPlOGLG00000029305, ORGLA11G0053000, ORGLA02G0284600, ORGLA04G0185000, EPlOGLG00000000873, ORGLA11G0052100, ORGLA06G0030400, EPlOGLG00000037445, ORGLA03G0331800, EPlOGLG00000020088, ORGLA01G0047400, EPlOGLG00000017008, EPlOGLG00000024432,
ORGLA06G0067800, EPlOGLG00000008599, ORGLA04G0246800, ORGLA08G0152600, ORGLA01G0115000, EPlOGLG00000038574, EPlOGLG00000023886, ORGLA05G0096900, EPlOGLG00000020166, EPlOGLG00000004732, ORGLA06G0278000, EPlOGLG00000035223, EPlOGLG00000031553, EPlOGLG00000017516, ORGLA07G0047200, ORGLA08G0130700, ORGLA07G0192800, ORGLA04G0212100, EPlOGLG00000018594, EPlOGLG00000004258, ORGLA01G0080600, EPlOGLG00000032377, ORGLA02G0084900, EPlOGLG00000036885, ORGLA10G0139800,
ORGLA02G0355900, ORGLA03G0308000, EPlOGLG00000008081, EPlOGLG00000002573, EPlOGLG00000015872, EPlOGLG00000029899, ORGLA10G0117000, EPlOGLG00000019332, ORGLA06G0218600, ORGLA07G0030000, EPlOGLG00000034083, EPlOGLG00000012123, ORGLA12G0185700, EPlOGLG00000036530, EPlOGLG00000032468, ORGLA02G0265200, ORGLA01G0092800, ORGLA06G0096500, ORGLA01G0126600, EPlOGLG00000019896, EPlOGLG00000023578, ORGLA07G0101000, EPlOGLG00000029358, EPlOGLG00000028210, ORGLA03G0281500,
ORGLA09G0088000, ORGLA11G0172300, ORGLA06G0265300, ORGLA03G0247900, ORGLA06G0002900, ORGLA02G0306600, ORGLA05G0154100, ORGLA10G0139600, ORGLA12G0061300, ORGLA03G0030000, EPlOGLG00000018848, ORGLA03G0279900, ORGLA11G0131400, ORGLA07G0118800, ORGLA03G0223200, ORGLA07G0054600, ORGLA04G0192900, EPlOGLG00000009995, ORGLA12G0077200, EPlOGLG00000020339, ORGLA02G0144000, TOP6A, EPlOGLG00000016597, ORGLA02G0287300, ORGLA06G0218700,
ORGLA01G0018400, ORGLA05G0173000, ORGLA03G0382600, ORGLA05G0236000, ORGLA01G0075700, ORGLA07G0180600, ORGLA01G0155900, ORGLA09G0125900, ORGLA09G0133900, EPlOGLG00000006833, EPlOGLG00000009289, ORGLA04G0098500, ORGLA04G0085900, EPlOGLG00000002362, ORGLA02G0222600, ORGLA03G0371800, EPlOGLG00000009125, ORGLA06G0300100, EPlOGLG00000033108, ORGLA12G0039500, ORGLA02G0029300, ORGLA04G0023200, ORGLA11G0136600, EPlOGLG00000002325, ORGLA03G0281000,
EPlOGLG00000022585, ORGLA10G0112200, ORGLA02G0074900, ORGLA07G0170100, ORGLA11G0003100, ORGLA08G0134100, ORGLA02G0011000, ORGLA07G0192400, EPlOGLG00000013773, ORGLA08G0171000, ORGLA09G0180100, ORGLA03G0106100, EPlOGLG00000032192
